Clusters of the STRING functional association network
Organism: Cupriavidus basilensis

ABC-type phosphonate transporter activity, and Phosphate/phosphite/phosphonate ABC transporter, periplasmic binding protein: AJG19427.1, AJG19428.1, phnC, AJG19430.1, phnC-2, AJG23094.1, AJG23095.1
Phosphate transport, and Polyphosphate kinase activity: AJG17665.1, AJG18180.1, ppa, AJG19534.1, ppk, AJG20110.1, pstB, AJG20112.1, AJG20113.1, AJG20114.1, AJG23016.1, ppk-2, AJG24639.1, AJG24673.1, AJG24675.1
Phosphate ion transmembrane transport: pstB, AJG20112.1, AJG20113.1, AJG20114.1, AJG24675.1
Polyphosphate kinase activity: AJG18180.1, ppa, ppk, ppk-2, AJG24639.1
Mixed, incl. Histidine catabolic process, and NAD biosynthetic process: AJG17483.1, AJG17761.1, AJG18604.1, AJG19614.1, AJG19820.1, AJG19944.1, AJG20341.1, hutG, AJG20343.1, AJG20344.1, hutH, hutU, AJG20805.1, AJG20806.1, hutI, AJG20808.1, hutU-2, hutH-2, AJG20811.1, AJG20828.1, AJG20829.1, AJG20830.1, AJG20977.1, AJG20978.1, AJG20979.1, AJG21465.1, AJG21684.1, AJG21999.1, AJG22316.1, AJG22685.1, AJG22687.1, AJG23426.1, hutG-2
Mixed, incl. Histidine catabolic process, and Asp/Glu/Hydantoin racemase: AJG17483.1, AJG17761.1, AJG18604.1, AJG19614.1, AJG19820.1, AJG19944.1, hutG, hutH, hutU, AJG20805.1, AJG20806.1, hutI, AJG20808.1, hutU-2, hutH-2, AJG20811.1, AJG20828.1, AJG20829.1, AJG20830.1, AJG21465.1, AJG21684.1, AJG21999.1, AJG22316.1, AJG22685.1, AJG22687.1, AJG23426.1, hutG-2
Histidine catabolic process, and Histidine utilization repressor: AJG18604.1, hutG, hutH, hutU, AJG20805.1, AJG20806.1, hutI, AJG20808.1, hutU-2, hutH-2, AJG20811.1, AJG21465.1, hutG-2
Histidine metabolism: hutH, hutU, hutI, hutU-2, hutH-2
N-formylglutamate amidohydrolase, and Formiminoglutamase: AJG18604.1, AJG20805.1, AJG20806.1, AJG21465.1, hutG-2
Mixed, incl. Asp/Glu/Hydantoin racemase, and Asparaginase activity: AJG17483.1, AJG19614.1, AJG19820.1, AJG19944.1, AJG20828.1, AJG20829.1, AJG20830.1, AJG21684.1, AJG21999.1, AJG22316.1, AJG22685.1, AJG22687.1, AJG23426.1
Aspartate racemase, and L-asparaginase, type II: AJG19614.1, AJG19944.1, AJG21999.1, AJG22685.1, AJG22687.1, AJG23426.1
NAD biosynthetic process: AJG20828.1, AJG20829.1, AJG20830.1, AJG21684.1, AJG22316.1
Mixed, incl. [2Fe-2S]-binding, and Aldehyde oxidase/xanthine dehydrogenase, first molybdopterin binding domain: AJG17481.1, AJG17482.1, AJG17672.1, AJG17893.1, AJG17894.1, AJG17895.1, AJG17896.1, AJG17897.1, AJG17898.1, AJG17899.1, AJG17900.1, AJG18217.1, AJG18218.1, AJG18236.1, AJG18237.1, AJG18493.1, AJG18494.1, AJG18497.1, AJG18498.1, AJG18507.1, AJG18508.1, AJG18509.1, AJG18510.1, AJG18511.1, AJG18876.1, AJG18996.1, AJG19008.1, AJG19009.1, AJG19225.1, AJG19226.1, AJG19227.1, AJG19228.1, AJG19229.1, AJG19291.1, AJG20142.1, AJG20143.1, AJG20144.1, AJG20145.1, AJG20707.1, AJG20716.1, AJG21369.1, amn, AJG21714.1, AJG22048.1, AJG22049.1, AJG22400.1, AJG22614.1, AJG22615.1, AJG22711.1, AJG22763.1, AJG22764.1, AJG22765.1, AJG23555.1
Mixed, incl. [2Fe-2S]-binding, and Aldehyde oxidase/xanthine dehydrogenase, first molybdopterin binding domain: AJG17672.1, AJG17893.1, AJG17894.1, AJG17895.1, AJG17896.1, AJG17897.1, AJG17898.1, AJG17899.1, AJG17900.1, AJG18217.1, AJG18218.1, AJG18236.1, AJG18237.1, AJG19225.1, AJG19226.1, AJG19227.1, AJG19228.1, AJG19229.1, AJG20142.1, AJG20143.1, AJG20144.1, AJG20145.1, AJG22048.1, AJG22049.1, AJG22400.1, AJG22614.1, AJG22615.1, AJG22763.1, AJG22764.1, AJG22765.1
[2Fe-2S]-binding, and Aldehyde oxidase/xanthine dehydrogenase, first molybdopterin binding domain: AJG17893.1, AJG17894.1, AJG17895.1, AJG17896.1, AJG17897.1, AJG17898.1, AJG17899.1, AJG17900.1, AJG18217.1, AJG18218.1, AJG18236.1, AJG18237.1, AJG20142.1, AJG20143.1, AJG20144.1, AJG20145.1, AJG22048.1, AJG22049.1, AJG22614.1, AJG22615.1, AJG22763.1, AJG22764.1, AJG22765.1
Mixed, incl. Purine ribonucleoside salvage, and Carbon monoxide dehydrogenase subunit G: AJG17893.1, AJG17894.1, AJG17895.1, AJG17896.1, AJG17897.1, AJG17898.1, AJG17899.1, AJG17900.1, AJG20142.1, AJG20143.1, AJG20144.1, AJG20145.1, AJG22763.1, AJG22764.1, AJG22765.1
Mixed, incl. Uncharacterised protein family CoxE-like, and Negative regulation of growth: AJG17895.1, AJG17896.1, AJG17897.1, AJG17898.1, AJG17899.1, AJG17900.1
Purine ribonucleoside salvage, and Carbon monoxide dehydrogenase subunit G: AJG20142.1, AJG20143.1, AJG20144.1, AJG20145.1, AJG22763.1, AJG22764.1, AJG22765.1
Oxidoreductase molybdopterin-binding subunit, IorB-related, and [2Fe-2S]-binding: AJG18217.1, AJG18218.1, AJG22048.1, AJG22049.1, AJG22614.1, AJG22615.1
Mixed, incl. Oxidoreductase molybdopterin-binding subunit, IorB-related, and [2Fe-2S] binding domain: AJG19225.1, AJG19226.1, AJG19227.1, AJG19228.1, AJG19229.1
Mixed, incl. Allantoin metabolic process, and Amidohydrolase family: AJG17481.1, AJG17482.1, AJG18493.1, AJG18494.1, AJG18497.1, AJG18498.1, AJG18507.1, AJG18508.1, AJG18509.1, AJG18510.1, AJG18511.1, AJG18876.1, AJG18996.1, AJG19008.1, AJG19009.1, AJG19291.1, AJG20707.1, AJG20716.1, AJG21369.1, amn, AJG21714.1, AJG22711.1, AJG23555.1
Purine metabolism: AJG17481.1, AJG18493.1, AJG18494.1, AJG18497.1, AJG18498.1, AJG18507.1, AJG18508.1, AJG18509.1, AJG18510.1, AJG18511.1, AJG18876.1, AJG18996.1, AJG20707.1, AJG21369.1, amn, AJG23555.1
Mixed, incl. Aldehyde oxidase/xanthine dehydrogenase, and XdhC- CoxI: AJG18497.1, AJG18498.1, AJG18507.1, AJG18509.1, AJG18510.1, AJG18511.1
PuuE allantoinase/chitin deacetylase 1, and Allantoin metabolic process: AJG17481.1, AJG18493.1, AJG18494.1, AJG18996.1, AJG20707.1, AJG21369.1, AJG23555.1
Hydantoinase/dihydropyrimidinase, and Amidase, carbamoylase-type: AJG17482.1, AJG19291.1, AJG20716.1, AJG21714.1, AJG22711.1
Mostly uncharacterized, incl. Programmed cell death, and DNA N-glycosylase activity: AJG18099.1, xerD, AJG18101.1, AJG18280.1, AJG18281.1, nth, AJG18640.1, AJG18641.1, AJG19824.1, AJG19825.1, AJG20891.1, AJG20892.1, AJG20893.1, AJG20894.1, msrQ, msrP, AJG21230.1, AJG21337.1, AJG21338.1, AJG21339.1, AJG21771.1, AJG21917.1, AJG21918.1, AJG22969.1, AJG22970.1, AJG22972.1, AJG22995.1, AJG22996.1, AJG22997.1, AJG22998.1, AJG22999.1, AJG23797.1, AJG23798.1, AJG23946.1, AJG23948.1, AJG23949.1, AJG23950.1, AJG25060.1, AJG25061.1
Mixed, incl. Programmed cell death, and Protein repair: AJG18099.1, xerD, AJG18101.1, AJG18280.1, AJG18281.1, nth, AJG18640.1, AJG18641.1, AJG19824.1, AJG19825.1, AJG20891.1, AJG20892.1, AJG20893.1, AJG20894.1, msrQ, msrP, AJG21230.1, AJG21771.1, AJG21917.1, AJG21918.1, AJG22995.1, AJG22996.1, AJG22997.1, AJG22998.1, AJG22999.1, AJG23797.1, AJG23798.1, AJG23946.1, AJG23948.1, AJG23949.1, AJG23950.1, AJG25060.1, AJG25061.1
Mixed, incl. Programmed cell death, and HTH-type transcriptional repressor NicS, C-terminal: AJG18099.1, xerD, AJG18101.1, nth, AJG18640.1, AJG18641.1, AJG19824.1, AJG19825.1, AJG20891.1, AJG20892.1, AJG20893.1, AJG20894.1, AJG21771.1, AJG22995.1, AJG22996.1, AJG22997.1, AJG22998.1, AJG22999.1, AJG23946.1, AJG23948.1, AJG23949.1, AJG23950.1
Mixed, incl. HTH-type transcriptional repressor NicS, C-terminal, and DNA integration: AJG18099.1, xerD, AJG18101.1, nth, AJG18640.1, AJG18641.1, AJG19824.1, AJG19825.1, AJG21771.1, AJG23946.1, AJG23948.1, AJG23949.1, AJG23950.1
Mixed, incl. TolB amino-terminal domain, and HTH-type transcriptional repressor NicS, C-terminal: AJG21771.1, AJG23946.1, AJG23948.1, AJG23949.1, AJG23950.1
Mixed, incl. Thiazole synthase activity, and Acyl-CoA dehydrogenase, conserved site: AJG22074.1, AJG22075.1, AJG22078.1, AJG22079.1, AJG22080.1, AJG22081.1
Mixed, incl. DNA integration, and 6-O-methylguanine DNA methyltransferase, DNA binding domain: AJG18099.1, xerD, AJG18101.1, AJG19824.1, AJG19825.1
Programmed cell death, and dephospho-CoA kinase activity: AJG22995.1, AJG22996.1, AJG22997.1, AJG22998.1, AJG22999.1
Mixed, incl. Oxidoreductase activity, acting on a sulfur group of donors, quinone or similar compound as acceptor, and Transmembrane secretion effector: AJG18280.1, AJG18281.1, msrQ, msrP, AJG21230.1, AJG21917.1, AJG21918.1, AJG23797.1, AJG23798.1, AJG25060.1, AJG25061.1
Mixed, incl. Oxidoreductase activity, acting on a sulfur group of donors, quinone or similar compound as acceptor, and Peptidase M48: AJG18280.1, AJG18281.1, msrQ, msrP, AJG21230.1
Mixed, incl. Alkylbase DNA N-glycosylase activity, and Uracil DNA N-glycosylase activity: AJG21337.1, AJG21338.1, AJG21339.1, AJG22969.1, AJG22970.1, AJG22972.1
Bordetella uptake gene: AJG17856.1, AJG17860.1, AJG17864.1, AJG18086.1, AJG18110.1, AJG18173.1, AJG18593.1, AJG18605.1, AJG18873.1, AJG18952.1, AJG20386.1, AJG20458.1, AJG20459.1, AJG20848.1, AJG20981.1, AJG20994.1, AJG21149.1, AJG21212.1, AJG21466.1, AJG21547.1, AJG21548.1, AJG21549.1, AJG21550.1, AJG21663.1, AJG21681.1, AJG21715.1, AJG21970.1, AJG22060.1, AJG22064.1, AJG22106.1, AJG22126.1, AJG22191.1, AJG22297.1, AJG22459.1, AJG22461.1, AJG22798.1, AJG23033.1, AJG23060.1, AJG23066.1, AJG23262.1, AJG23637.1, AJG23850.1, AJG23962.1, AJG23963.1, AJG23985.1, AJG24210.1, AJG24339.1, AJG24536.1, AJG24537.1, AJG24604.1, AJG24750.1, AJG24812.1, AJG24823.1, AJG24868.1, AJG24869.1, AJG24891.1, AJG24894.1, AJG24896.1
Bordetella uptake gene, domain 1: AJG17860.1, AJG17864.1, AJG18086.1, AJG18110.1, AJG18173.1, AJG18593.1, AJG18605.1, AJG18873.1, AJG18952.1, AJG20386.1, AJG20458.1, AJG20459.1, AJG20848.1, AJG20981.1, AJG21149.1, AJG21212.1, AJG21466.1, AJG21547.1, AJG21548.1, AJG21549.1, AJG21550.1, AJG21681.1, AJG21715.1, AJG21970.1, AJG22060.1, AJG22064.1, AJG22106.1, AJG22191.1, AJG22297.1, AJG22459.1, AJG22461.1, AJG22798.1, AJG23033.1, AJG23066.1, AJG23262.1, AJG23637.1, AJG23850.1, AJG23962.1, AJG23963.1, AJG23985.1, AJG24210.1, AJG24339.1, AJG24536.1, AJG24537.1, AJG24750.1, AJG24823.1, AJG24868.1, AJG24869.1, AJG24891.1, AJG24894.1, AJG24896.1
Bordetella uptake gene, domain 1, and Protein of unknown function DUF112, transmembrane: AJG17860.1, AJG17864.1, AJG18086.1, AJG18110.1, AJG18173.1, AJG18593.1, AJG18605.1, AJG18873.1, AJG18952.1, AJG20458.1, AJG20459.1, AJG20848.1, AJG20981.1, AJG21149.1, AJG21212.1, AJG21547.1, AJG21548.1, AJG21549.1, AJG21550.1, AJG21681.1, AJG21715.1, AJG21970.1, AJG22060.1, AJG22064.1, AJG22106.1, AJG22191.1, AJG22297.1, AJG22459.1, AJG22461.1, AJG22798.1, AJG23033.1, AJG23262.1, AJG23637.1, AJG23850.1, AJG23962.1, AJG23963.1, AJG23985.1, AJG24210.1, AJG24339.1, AJG24536.1, AJG24537.1, AJG24750.1, AJG24823.1, AJG24868.1, AJG24869.1, AJG24891.1
Bordetella uptake gene, domain 1, and Protein of unknown function DUF112, transmembrane: AJG17860.1, AJG17864.1, AJG18086.1, AJG18110.1, AJG18173.1, AJG18593.1, AJG18605.1, AJG18873.1, AJG18952.1, AJG20458.1, AJG20459.1, AJG20848.1, AJG20981.1, AJG21149.1, AJG21212.1, AJG21547.1, AJG21548.1, AJG21549.1, AJG21550.1, AJG21681.1, AJG21715.1, AJG22060.1, AJG22064.1, AJG22106.1, AJG22297.1, AJG22459.1, AJG22461.1, AJG22798.1, AJG23262.1, AJG23637.1, AJG23850.1, AJG23962.1, AJG23963.1, AJG23985.1, AJG24210.1, AJG24339.1, AJG24536.1, AJG24537.1, AJG24750.1, AJG24823.1, AJG24891.1
